One subsystem of Gut microbiome atlas model msp_1679, a genome-scale metabolic model of unclassified Niameybacter (metagenomic species pangenome msp_1679): 14 reactions.
The model file names no subsystems; reactions are grouped by the subsystem or pathway that their identifiers have in BiGG, VMH, KEGG or MetaCyc, so a group may be only a fragment of its pathway.

1. Hexosaminidase, EC 3.2.1.52
   H2O + Chitobiose → 2 N-Acetyl-D-glucosamine  (cytosol)

2. Protein-N(pai)-phosphohistidine:sugar N(pai)-phosphotransferase, EC 2.7.1.69
   H+ + N-Acetyl-D-glucosamine + Protein N-pros-phosphohistidine → N-Acetyl-D-glucosamine 6-phosphate + Protein histidine  (cytosol)

3. N-Acetyl-D-glucosamine-6-phosphate amidohydrolase, EC 3.5.1.25
   H2O + N-Acetyl-D-glucosamine 6-phosphate → Acetate + D-Glucosamine phosphate  (cytosol)

4. D-Glucosamine-6-phosphate ketol-isomerase(deaminating), EC 3.5.99.6
   H2O + D-Glucosamine phosphate ⇌ NH3 + D-fructose-6-phosphate  (cytosol)

5. D-Glucosamine 1-phosphate 1,6-phosphomutase, EC 5.4.2.10, 5.4.2.2
   D-Glucosamine1-phosphate ⇌ D-Glucosamine phosphate  (cytosol)

6. ATP:D-glucosamine phosphotransferase, EC 2.7.1.1, 2.7.1.8
   ATP + GLUM → ADP + D-Glucosamine phosphate  (cytosol)

7. ATP:N-acyl-D-mannosamine 6-phosphotransferase, EC 2.7.1.60
   ATP + N-Acetyl-D-mannosamine → ADP + N-Acetylmannosamine 6-phosphate  (cytosol)

8. Acetyl-CoA:D-glucosamine-1-phosphate N-acetyltransferase, EC 2.3.1.157, 2.3.1.4
   Acetyl-CoA + D-Glucosamine1-phosphate → CoA + H+ + N-Acetyl-D-glucosamine1-phosphate  (cytosol)

9. UTP:N-acetyl-alpha-D-glucosamine-1-phosphate uridylyltransferase, EC 2.7.7.23
   UTP + N-Acetyl-D-glucosamine1-phosphate ⇌ PPi + UDP-N-acetylglucosamine  (cytosol)

10. Phosphoenolpyruvate:UDP-N-acetyl-D-glucosamine, EC 2.5.1.7
   UDP-N-acetylglucosamine + Phosphoenolpyruvate ⇌ Phosphate + H+ + UDP-N-acetylglucosamine enolpyruvate  (cytosol)

11. UDP-N-acetylmuramate:NADP+ oxidoreductase, EC 1.1.1.158
   NADH + H+ + UDP-N-acetylglucosamine enolpyruvate → NAD + UDP-MurNAc  (cytosol)

12. UDP-N-acetylmuramate:NADP+ oxidoreductase, EC 1.1.1.158
   NADPH + H+ + UDP-N-acetylglucosamine enolpyruvate → NADP + UDP-MurNAc  (cytosol)

13. rxn07473, EC 1.1.1.-
   NAD + UDPglucuronate ⇌ NADH + CO2 + UDP-L-Ara4O  (cytosol)

14. rxn07475, EC 2.1.2.-
   10-Formyltetrahydrofolate + UDP-L-Ara4N → H+ + Tetrahydrofolate + UDP-L-Ara4FN  (cytosol)

Subsystem: Amino sugar and nucleotide sugar metabolism